Organism: Nostocoides australiense Ben110. Proteins placed by automatic annotation (unreviewed entries).

Sub-pathway: L-valine from pyruvate
Step 1 of 4: acetolactate synthase (EC 2.2.1.6). Genes: ilvH (BN11_2340006, W6JWX3), ilvB (BN11_2340005, W6K3E7)
  2 pyruvate + H(+) = (2S)-2-acetolactate + CO2 [RHEA:25249]
Step 2 of 4: ketol-acid reductoisomerase (NADP(+)) (EC 1.1.1.86); ketol-acid reductoisomerase [NAD(P)(+)] (EC 1.1.1.383). Genes: ilvC (BN11_2340007, W6JWI9)
  (2R)-2,3-dihydroxy-3-methylbutanoate + NADP(+) = (2S)-2-acetolactate + NADPH + H(+) [RHEA:22068]
  (2R,3R)-2,3-dihydroxy-3-methylpentanoate + NADP(+) = (S)-2-ethyl-2-hydroxy-3-oxobutanoate + NADPH + H(+) [RHEA:13493]
Step 3 of 4: dihydroxy-acid dehydratase (EC 4.2.1.9). Genes: ilvD (BN11_2340003, W6JVR6)
  (2R,3R)-2,3-dihydroxy-3-methylpentanoate = (S)-3-methyl-2-oxopentanoate + H2O [RHEA:27694]
  (2R)-2,3-dihydroxy-3-methylbutanoate = 3-methyl-2-oxobutanoate + H2O [RHEA:24809]
Step 4 of 4: branched-chain-amino-acid transaminase (EC 2.6.1.42). Genes: ilvE (BN11_100008, W6JS03)
  L-isoleucine + 2-oxoglutarate = (S)-3-methyl-2-oxopentanoate + L-glutamate [RHEA:24801]
  L-leucine + 2-oxoglutarate = 4-methyl-2-oxopentanoate + L-glutamate [RHEA:18321]
  L-valine + 2-oxoglutarate = 3-methyl-2-oxobutanoate + L-glutamate [RHEA:24813]

Pathway: L-valine biosynthesis (amino-acid biosynthesis) in Nostocoides australiense Ben110.
